One subsystem of EMBL GEMs Gracilibacillus halophilus YIM C55 5, a genome-scale metabolic model of Gracilibacillus halophilus YIM C55 5: 16 reactions and 20 genes.
The model file names no subsystems; reactions are grouped by the subsystem or pathway that their identifiers have in BiGG, VMH, KEGG or MetaCyc, so a group may be only a fragment of its pathway.

reaction | equation | compartment | EC | gene rule | PMID
Alcohol dehydrogenase (ethanol, NADP) | Ethanol + Nicotinamide adenine dinucleotide phosphate ⇌ Acetaldehyde + H+ + Nicotinamide adenine dinucleotide phosphate - reduced | cytosol | 1.1.1.1, 1.1.1.184, 1.1.1.2 | WP_003463377.1 | -
Enolase | D-Glycerate 2-phosphate ⇌ H2O + Phosphoenolpyruvate | cytosol | 4.2.1.11 | WP_003468161.1 | -
Pyruvate kinase | ADP + H+ + Phosphoenolpyruvate → ATP + Pyruvate | cytosol | 2.7.1.40 | WP_003468042.1 | -
Pyruvate dehydrogenase | Coenzyme A + Nicotinamide adenine dinucleotide + Pyruvate → Acetyl-CoA + CO2 + Nicotinamide adenine dinucleotide - reduced | cytosol | 2.3.1.12 | (WP_003467270.1 and WP_003467273.1 and WP_003467275.1) or (WP_003467268.1 and WP_003467270.1 and WP_003467273.1 and WP_003467275.1) | -
Glycine-cleavage complex | Nicotinamide adenine dinucleotide + Dihydrolipolprotein → H+ + Nicotinamide adenine dinucleotide - reduced + Lipoylprotein | cytosol | 1.8.1.4 | WP_003467275.1 | -
Phosphoglycerate mutase | D-Glycerate 2-phosphate ⇌ 3-Phospho-D-glycerate | cytosol | 5.4.2.12 | WP_003467808.1 | -
Fructose-bisphosphate aldolase | D-Fructose 1,6-bisphosphate ⇌ Dihydroxyacetone phosphate + Glyceraldehyde 3-phosphate | cytosol | 4.1.2.13 | WP_003473390.1 | -
Triose-phosphate isomerase | Dihydroxyacetone phosphate ⇌ Glyceraldehyde 3-phosphate | cytosol | 5.3.1.1 | WP_003468165.1 or WP_003472275.1 | -
Glyceraldehyde-3-phosphate dehydrogenase | Glyceraldehyde 3-phosphate + Nicotinamide adenine dinucleotide + Phosphate ⇌ 3-Phospho-D-glyceroyl phosphate + H+ + Nicotinamide adenine dinucleotide - reduced | cytosol | 1.2.1.59 | WP_003468171.1 | -
Fructose-bisphosphatase | D-Fructose 1,6-bisphosphate + H2O → D-Fructose 6-phosphate + Phosphate | cytosol | 3.1.3.11 | WP_003466644.1 or WP_003473384.1 | -
Phosphofructokinase | ATP + D-Fructose 6-phosphate → ADP + D-Fructose 1,6-bisphosphate + H+ | cytosol | 2.7.1.11 | WP_003468040.1 | -
Glucose-6-phosphate phosphatase | D-Glucose 6-phosphate + H2O → D-Glucose + Phosphate | cytosol | 3.1.3.9 | WP_083875526.1 | -
Hexokinase (D-glucose:ATP) | ATP + D-Glucose → ADP + D-Glucose 6-phosphate + H+ | cytosol | 2.7.1.2 | WP_003464513.1 or WP_003466468.1 | -
Glycogen phosphorylase | Glycogen + Phosphate → D-Glucose 1-phosphate | cytosol | - | - | -
Glucose-1-phosphate adenylyltransferase | ATP + D-Glucose 1-phosphate + H+ → ADPglucose + Diphosphate | cytosol | 2.7.7.27 | WP_003463612.1 | -
Glycogen synthase (ADPGlc) | ADPglucose → ADP + Glycogen + H+ | cytosol | 2.4.1.21 | WP_003466106.1 | -

Subsystem: Glycolysis / Gluconeogenesis